# Ribosome - Bordetella petrii
KEGG pathway bpt03010
Organism: Bordetella petrii (Prokaryotes > Bacteria > Betaproteobacteria > Bordetella)
The steps and any description are KEGG's general ones. This genome's genes are matched to them by orthology.
Class: Genetic Information Processing > Translation

Genes
* rpsA (Bpet1890): 30S ribosomal protein S1 [K02945]
* rpsB (Bpet2535): 30S ribosomal protein S2 [K02967]
* rpsC (Bpet4946): 30S ribosomal protein S3 [K02982]
* rpsD (Bpet4925): 30S ribosomal protein S4 [K02986]
* rpsE (Bpet4933): 30S ribosomal protein S5 [K02988]
* rpsF (Bpet3057): 30S ribosomal protein S6 [K02990]
* rpsG (Bpet4956): 30S ribosomal protein S7 [K02992]
* rpsH (Bpet4936): 30S ribosomal protein S8 [K02994]
* rpsI (Bpet0594): 30S ribosomal protein S9 [K02996]
* rpsJ (Bpet4953): 30S ribosomal protein S10 [K02946]
* rpsK (Bpet4926): 30S ribosomal protein S11 [K02948]
* rpsL (Bpet4957): 30S ribosomal protein S12 [K02950]
* rpsM (Bpet4927): 30S ribosomal protein S13 [K02952]
* rpsN (Bpet4937): 30S ribosomal protein S14 [K02954]
* rpsO (Bpet1609): 30S ribosomal protein S15 [K02956]
* rpsP (Bpet2004): 30S ribosomal protein S16 [K02959]
* rpsQ (Bpet4943): 30S ribosomal protein S17 [K02961]
* rpsR (Bpet3055): 30S ribosomal protein S18 [K02963]
* rpsS (Bpet4948): 30S ribosomal protein S19 [K02965]
* rpsT (Bpet2677): 30S ribosomal protein S20 [K02968]
* rpsU (Bpet2033): 30S ribosomal protein S21 [K02970]
* rplA (Bpet4968): 50S ribosomal protein L1 [K02863]
* rplB (Bpet4949): 50S ribosomal protein L2 [K02886]
* rplC (Bpet4952): 50S ribosomal protein L3 [K02906]
* rplD (Bpet4951): 50S ribosomal protein L4 [K02926]
* rplE (Bpet4938): 50S ribosomal protein L5 [K02931]
* rplF (Bpet4935): 50S ribosomal protein L6 [K02933]
* rplL (Bpet4966): 50S ribosomal protein L7/L12 [K02935]
* rplI (Bpet3054): 50S ribosomal protein L9 [K02939]
* rplJ (Bpet4967): 50S ribosomal protein L10 [K02864]
* rplK (Bpet4969): 50S ribosomal protein L11 [K02867]
* rplM (Bpet0593): 50S ribosomal protein L13 [K02871]
* rplN (Bpet4940): 50S ribosomal protein L14 [K02874]
* rplO (Bpet4931): 50S ribosomal protein L15 [K02876]
* rplP (Bpet4945): 50S ribosomal protein L16 [K02878]
* rplQ (Bpet4923): 50S ribosomal protein L17 [K02879]
* rplR (Bpet4934): 50S ribosomal protein L18 [K02881]
* rplS (Bpet1914): 50S ribosomal protein L19 [K02884]
* rplT (Bpet2642): 50S ribosomal protein L20 [K02887]
* rplU (Bpet4677): 50S ribosomal protein L21 [K02888]
* rplV (Bpet4947): 50S ribosomal protein L22 [K02890]
* rblG (Bpet4950): 50S ribosomal protein L23 [K02892]
* rplX (Bpet4939): 50S ribosomal protein L24 [K02895]
* rplY (Bpet4001): 50S ribosomal protein L25 [K02897]
* rpmA (Bpet4678): 50S ribosomal protein L27 [K02899]
* rpmB (Bpet3313): 50S ribosomal protein L28 [K02902]
* rpmC (Bpet4944): 50S ribosomal protein L29 [K02904]
* rpmD (Bpet4932): 50S ribosomal protein L30 [K02907]
* rpmE (Bpet3152): 50S ribosomal protein L31 [K02909]
* rpmF (Bpet1751): 50S ribosomal protein L32 [K02911]
* rpmG (Bpet3314): 50S ribosomal protein L33 [K02913]
* rpmH (Bpet5014): putative 50S ribosomal protein L34 [K02914]
* rpmI (Bpet2643): 50S ribosomal protein L35 [K02916]
* rpmJ (Bpet4928): 50S ribosomal protein L36 [K02919]
* 16S_rRNA (Bpetrrna_01): 16S ribosomal RNA [K01977]
* 16S_rRNA (Bpetrrna_06): 16S ribosomal RNA [K01977]
* 16S_rRNA (Bpetrrna_09): 16S ribosomal RNA [K01977]
* 23S_rRNA (Bpetrrna_02): 23S ribosomal RNA [K01980]
* 23S_rRNA (Bpetrrna_05): 23S ribosomal RNA [K01980]
* 23S_rRNA (Bpetrrna_08): 23S ribosomal RNA [K01980]
* 5S_rRNA_gene (Bpetrrna_03): 5S ribosomal RNA [K01985]
* 5S_rRNA (Bpetrrna_04): 5S ribosomal RNA [K01985]
* 5S_rRNA (Bpetrrna_07): 5S ribosomal RNA [K01985]
